One subsystem of 16bestgem Scytosiphon promiscuus MALE, a genome-scale metabolic model of Scytosiphon promiscuus: 3 reactions and 6 genes.

1. Palmitoyl-CoA:L-serine C-palmitoyltransferase (decarboxylating)
   palmitoyl-CoA + L-serine + H+ -> 3-dehydrosphinganine + CO2 + coenzyme A  (cytosol)
   Genes: (S_promiscuus_M_contig10_1128_1) or (S_promiscuus_M_contig56_15700_1)

2. Sphinganine:NADP+ 3-oxidoreductase
   3-dehydrosphinganine + NADPH + H+ -> sphinganine + NADP+  (cytosol)
   Genes: (S_promiscuus_M_contig2_5013_1) or (S_promiscuus_M_contig21_6177_1)

3. RXN-7792
   an acyl-CoA + sphinganine -> a dihydroceramide + coenzyme A + H+  (cytosol)
   Genes: (S_promiscuus_M_contig24_7085_1) or (S_promiscuus_M_contig14_3082_1)

Genes: S_promiscuus_M_contig2_5013_1, S_promiscuus_M_contig21_6177_1, S_promiscuus_M_contig24_7085_1, S_promiscuus_M_contig14_3082_1, S_promiscuus_M_contig10_1128_1, S_promiscuus_M_contig56_15700_1

Subsystem: ceramide de novo biosynthesis